Heme O biosynthesis in Paenibacillus lemnae

Class: Porphyrin-containing compound metabolism. Proteins placed by automatic annotation (unreviewed entries).

Sub-pathway: heme O from protoheme
Step 1 of 1: heme o synthase (EC 2.5.1.141). Genes: ctaB (HII30_16315, A0A848MAV7)
  heme b + (2E,6E)-farnesyl diphosphate + H2O = Fe(II)-heme o + diphosphate [RHEA:28070]
